One subsystem of EMBL GEMs Bacillus gobiensis FJAT 4402, a genome-scale metabolic model of Bacillus gobiensis FJAT 4402: 13 reactions and 17 genes.
The model file names no subsystems; reactions are grouped by the subsystem or pathway that their identifiers have in BiGG, VMH, KEGG or MetaCyc, so a group may be only a fragment of its pathway.

reaction | equation | compartment | EC | gene rule | PMID
Alanyl aminopeptidase (cys-gly) | Cys-Gly + H2O => L-Cysteine + Glycine | cytosol | 3.4.13.18 | WP_053603576.1 or WP_053604016.1 | -
Cysteine synthase  Thiosulfate | O-Acetyl-L-serine + Reduced thioredoxin + Thiosulfate <=> Acetate + L-Cysteine + H+ + Sulfite + Oxidized thioredoxin | cytosol | 2.5.1.47, 2.5.1.49, 4.2.99.8 | WP_053605131.1 | -
Cysteine Desulfhydrase | L-Cysteine + H2O => Hydrogen sulfide + Ammonium + Pyruvate | cytosol | 4.4.1.8 | WP_053604828.1 | -
Cysteine synthase | O-Acetyl-L-serine + Hydrogen sulfide => Acetate + L-Cysteine + H+ | cytosol | 2.5.1.65 | WP_053602296.1 or WP_053603840.1 or WP_053604807.1 | -
Cysteine desulfurase | L-Cysteine => L-Alanine + Sulfur | cytosol | - | WP_053603576.1 | -
Cysteine synthase | O-Acetyl-L-serine + Hydrogen sulfide => Acetate + L-Cysteine | cytosol | 2.5.1.47, 2.5.1.65 | WP_053605131.1 | -
Sulfate adenyltransferase | ATP + GTP + H2O + Sulfate => Adenosine 5'-phosphosulfate + GDP + Phosphate + Diphosphate | cytosol | 2.7.7.4 | WP_053605170.1 | -
Adenylyl-sulfate kinase | Adenosine 5'-phosphosulfate + ATP => ADP + H+ + 3'-Phosphoadenylyl sulfate | cytosol | 2.7.1.25 | WP_053602752.1 or WP_053606123.1 | -
Phosphoadenylyl-sulfate reductase (thioredoxin) | 3'-Phosphoadenylyl sulfate + Reduced thioredoxin => 2 H+ + Adenosine 3',5'-bisphosphate + Sulfite + Oxidized thioredoxin | cytosol | 1.8.4.8 | WP_053603733.1 or WP_053605987.1 | -
3',5'-bisphosphate nucleotidase | H2O + Adenosine 3',5'-bisphosphate => AMP + Phosphate | cytosol | 3.1.3.7 | WP_053602012.1 | -
Serine O-acetyltransferase | Acetyl-CoA + L-Serine <=> O-Acetyl-L-serine + CoA | cytosol | 2.3.1.30 | WP_053602448.1 or WP_053605151.1 | -
O-acetyl-L-serine sulfhydrylase | O-Acetyl-L-serine + Thiosulfate => Acetate + S-Sulfo-L-cysteine | cytosol | 2.5.1.47 | WP_053602521.1 or WP_053602806.1 or WP_053605131.1 | -
S-sulfo-L-cysteine sulfite lyase | 2 Reduced glutathione + S-Sulfo-L-cysteine => L-Cysteine + Oxidized glutathione + H+ + Sulfite | cytosol | - | - | -

Subsystem: Cysteine Metabolism